Organism: Paraburkholderia silviterrae. Proteins placed by automatic annotation (unreviewed entries).

Sub-pathway: 1,4-dihydroxy-2-naphthoate from chorismate
Step 6 of 7: 1,4-dihydroxy-2-naphthoyl-CoA synthase (EC 4.1.3.36). Genes: badI (EYW47_32165, A0A4V2ZY91)
  2-succinylbenzoyl-CoA + H(+) = 1,4-dihydroxy-2-naphthoyl-CoA + H2O [RHEA:26562]

Pathway: 1,4-dihydroxy-2-naphthoate biosynthesis (quinol/quinone metabolism) in Paraburkholderia silviterrae.
